Organism: Nostoc flagelliforme CCNUN1. Proteins placed by automatic annotation (unreviewed entries).

Sub-pathway: D-ribose 5-phosphate from beta-D-ribopyranose
Step 2 of 2: ribokinase (EC 2.7.1.15). Genes: rbsK (COO91_04826, A0A2K8STR5)
  D-ribose + ATP = D-ribose 5-phosphate + ADP + H(+) [RHEA:13697]

Pathway: D-ribose degradation (carbohydrate metabolism) in Nostoc flagelliforme CCNUN1.
